A KEGG organism pathway
Organism: Legionella antarctica (Prokaryotes > Bacteria > other Gammaproteobacteria > Legionella)
Derived from the reference map by orthology, which does not show that the pathway is active here.
Only part of this genome's gene assignments is listed here.

Reaction sequence 1
1) Acetyl-CoA + Oxaloacetate <=> Citrate. Citrate + CoA <=> Acetyl-CoA + H2O + Oxaloacetate (R00351, EC 2.3.3.1, 2.3.3.5). Catalysed by citrate synthase: gltA (TUM19329_17190); 2-methylcitrate synthase: TUM19329_19020.
2) Citrate <=> Isocitrate. Citrate <=> cis-Aconitate + H2O (R01325, EC 4.2.1.3). Catalysed by aconitate hydratase: acn (TUM19329_18000). Then: Isocitrate <=> cis-Aconitate + H2O (R01900, EC 4.2.1.3). Catalysed by aconitate hydratase: acn. Alternatively: Citrate <=> Isocitrate (R01324, EC 4.2.1.3). Catalysed by aconitate hydratase: acn.
3) Isocitrate => 2-Oxoglutarate. Isocitrate + NADP+ <=> Oxalosuccinate + NADPH + H+ (R01899, EC 1.1.1.42). Catalysed by isocitrate dehydrogenase: icd (TUM19329_13840). Then: Oxalosuccinate <=> 2-Oxoglutarate + CO2 (R00268, EC 1.1.1.42). Catalysed by isocitrate dehydrogenase: icd. Alternatively: Isocitrate + NADP+ <=> 2-Oxoglutarate + CO2 + NADPH + H+ (R00267, EC 1.1.1.42). Catalysed by isocitrate dehydrogenase: icd.
4) 2-Oxoglutarate + Enzyme N6-(lipoyl)lysine => [Dihydrolipoyllysine-residue succinyltransferase] S-succinyldihydrolipoyllysine. 2-Oxoglutarate + Thiamin diphosphate <=> 3-Carboxy-1-hydroxypropyl-ThPP + CO2 (R00621, EC 1.2.4.2). Catalysed by 2-oxoglutarate dehydrogenase E1 component: sucA (TUM19329_31040). Then: 3-Carboxy-1-hydroxypropyl-ThPP + Enzyme N6-(lipoyl)lysine <=> [Dihydrolipoyllysine-residue succinyltransferase] S-succinyldihydrolipoyllysine + Thiamin diphosphate (R03316, EC 1.2.4.2). Catalysed by 2-oxoglutarate dehydrogenase E1 component: sucA. Alternatively: 2-Oxoglutarate + Enzyme N6-(lipoyl)lysine <=> [Dihydrolipoyllysine-residue succinyltransferase] S-succinyldihydrolipoyllysine + CO2 (R01700, EC 1.2.4.2). Catalysed by 2-oxoglutarate dehydrogenase E1 component: sucA.
5) [Dihydrolipoyllysine-residue succinyltransferase] S-succinyldihydrolipoyllysine <=> Succinyl-CoA + Enzyme N6-(dihydrolipoyl)lysine. Succinyl-CoA + Enzyme N6-(dihydrolipoyl)lysine <=> CoA + [Dihydrolipoyllysine-residue succinyltransferase] S-succinyldihydrolipoyllysine (R02570, EC 2.3.1.61). Catalysed by 2-oxoglutarate dehydrogenase E2 component (dihydrolipoamide succinyltransferase): sucB (TUM19329_31030).
6) Enzyme N6-(dihydrolipoyl)lysine <=> Enzyme N6-(lipoyl)lysine. Enzyme N6-(dihydrolipoyl)lysine + NAD+ <=> Enzyme N6-(lipoyl)lysine + NADH + H+ (R07618, EC 1.8.1.4). Catalysed by dihydrolipoyl dehydrogenase: lpdA (TUM19329_20500).
7) Succinyl-CoA <=> Succinate. ATP + Succinate + CoA <=> ADP + Orthophosphate + Succinyl-CoA (R00405, EC 6.2.1.5). Catalysed by succinyl-CoA synthetase alpha subunit: sucD (TUM19329_31010); succinyl-CoA synthetase beta subunit: sucC (TUM19329_31020).
8) Succinate <=> Fumarate. Quinone + Succinate <=> Hydroquinone + Fumarate (R02164, EC 1.3.5.1). Catalysed by succinate dehydrogenase flavoprotein subunit: sdhA (TUM19329_31060); succinate dehydrogenase iron-sulfur subunit: sdhB (TUM19329_31050); succinate dehydrogenase cytochrome b subunit: sdhC (TUM19329_31080); succinate dehydrogenase membrane anchor subunit: sdhD (TUM19329_31070).
9) Fumarate <=> (S)-Malate. (S)-Malate <=> Fumarate + H2O (R01082, EC 4.2.1.2). Catalysed by fumarate hydratase, class II: fum (TUM19329_34700).
10) (S)-Malate <=> Oxaloacetate. (S)-Malate + NAD+ <=> Oxaloacetate + NADH + H+ (R00342, EC 1.1.1.37). Catalysed by malate dehydrogenase: mdh (TUM19329_07550).

Reaction sequence 2
1) Pyruvate + Thiamin diphosphate => 2-(alpha-Hydroxyethyl)thiamine diphosphate. Pyruvate + Thiamin diphosphate <=> 2-(alpha-Hydroxyethyl)thiamine diphosphate + CO2 (R00014, EC 1.2.4.1). Catalysed by pyruvate dehydrogenase E1 component: aceE (TUM19329_20520).
2) 2-(alpha-Hydroxyethyl)thiamine diphosphate + Enzyme N6-(lipoyl)lysine <=> [Dihydrolipoyllysine-residue acetyltransferase] S-acetyldihydrolipoyllysine + Thiamin diphosphate (R03270, EC 1.2.4.1). Catalysed by pyruvate dehydrogenase E1 component: aceE.
3) [Dihydrolipoyllysine-residue acetyltransferase] S-acetyldihydrolipoyllysine <=> Acetyl-CoA + Enzyme N6-(dihydrolipoyl)lysine. Acetyl-CoA + Enzyme N6-(dihydrolipoyl)lysine <=> CoA + [Dihydrolipoyllysine-residue acetyltransferase] S-acetyldihydrolipoyllysine (R02569, EC 2.3.1.12). Catalysed by pyruvate dehydrogenase E2 component (dihydrolipoyllysine-residue acetyltransferase): aceF (TUM19329_20510).
  Alternative to steps 1-3: Pyruvate => Acetyl-CoA. Pyruvate + CoA + NAD+ <=> Acetyl-CoA + CO2 + NADH + H+ (R00209, EC 1.2.1.104). Catalysed by pyruvate dehydrogenase E1 component: aceE; dihydrolipoyl dehydrogenase: lpdA; pyruvate dehydrogenase E2 component (dihydrolipoyllysine-residue acetyltransferase): aceF.
4) Enzyme N6-(dihydrolipoyl)lysine <=> Enzyme N6-(lipoyl)lysine. Reaction R07618 (lpdA), as in step 6 of reaction sequence 1.

Further reactions
  Pyruvate => Oxaloacetate. ATP + Pyruvate + HCO3- <=> ADP + Orthophosphate + Oxaloacetate (R00344, EC 6.4.1.1). Catalysed by pyruvate carboxylase subunit A: TUM19329_31280; pyruvate carboxylase subunit B: TUM19329_05070.

Name of this pathway: Citrate cycle (TCA cycle) - Legionella antarctica
KEGG pathway lant00020
Class: Metabolism > Carbohydrate metabolism

Modules complete in this genome
  Citrate cycle, first carbon oxidation, oxaloacetate => 2-oxoglutarate (M00010)
  Citrate cycle, second carbon oxidation, 2-oxoglutarate => oxaloacetate (M00011)
  Citrate cycle (TCA cycle, Krebs cycle) (M00009)
  Pyruvate oxidation, pyruvate => acetyl-CoA (M00307)
  Methylcitrate cycle (M00982)
